A KEGG organism pathway
Organism: Nanoarchaeum equitans (Prokaryotes > Archaea > Nanobdellota > Nanoarchaeum)
Genes are placed on KEGG's reference pathway by orthology. The organism may not use every step.

Reactions:
  L-Tyrosine => L-Tyrosyl-tRNA(Tyr). ATP + L-Tyrosine + tRNA(Tyr) <=> AMP + Diphosphate + L-Tyrosyl-tRNA(Tyr) (R02918, EC 6.1.1.1). Catalysed by tyrosyl-tRNA synthetase: NEQ389.
  L-Alanine => L-Alanyl-tRNA. ATP + L-Alanine + tRNA(Ala) <=> AMP + Diphosphate + L-Alanyl-tRNA (R03038, EC 6.1.1.7). Catalysed by alanyl-tRNA synthetase: NEQ211, NEQ547.
  L-Arginine => L-Arginyl-tRNA(Arg). ATP + L-Arginine + tRNA(Arg) <=> AMP + Diphosphate + L-Arginyl-tRNA(Arg) (R03646, EC 6.1.1.19). Catalysed by arginyl-tRNA synthetase: NEQ208.
  L-Aspartate => L-Aspartyl-tRNA(Asn). ATP + L-Aspartate + tRNA(Asn) <=> AMP + Diphosphate + L-Aspartyl-tRNA(Asn) (R03647, EC 6.1.1.23). Catalysed by nondiscriminating aspartyl-tRNA synthetase: NEQ535.
  L-Asparaginyl-tRNA(Asn) => L-Aspartyl-tRNA(Asn). L-Asparaginyl-tRNA(Asn) + L-Glutamate + Orthophosphate + ADP <=> L-Aspartyl-tRNA(Asn) + L-Glutamine + ATP + H2O (R04212, EC 6.3.5.6). Catalysed by aspartyl-tRNA(Asn)/glutamyl-tRNA(Gln) amidotransferase subunit A: NEQ360; aspartyl-tRNA(Asn)/glutamyl-tRNA(Gln) amidotransferase subunit B: NEQ185; aspartyl-tRNA(Asn)/glutamyl-tRNA(Gln) amidotransferase subunit C: NEQ513.
  L-Cysteine => L-Cysteinyl-tRNA(Cys). ATP + L-Cysteine + tRNA(Cys) <=> AMP + Diphosphate + L-Cysteinyl-tRNA(Cys) (R03650, EC 6.1.1.16). Catalysed by cysteinyl-tRNA synthetase: NEQ055.
  Glutaminyl-tRNA => L-Glutamyl-tRNA(Gln). Glutaminyl-tRNA + L-Glutamate + Orthophosphate + ADP <=> L-Glutamyl-tRNA(Gln) + L-Glutamine + ATP + H2O (R03905, EC 6.3.5.7). Catalysed by aspartyl-tRNA(Asn)/glutamyl-tRNA(Gln) amidotransferase subunit A: NEQ360; aspartyl-tRNA(Asn)/glutamyl-tRNA(Gln) amidotransferase subunit B: NEQ185; aspartyl-tRNA(Asn)/glutamyl-tRNA(Gln) amidotransferase subunit C: NEQ513; glutamyl-tRNA(Gln) amidotransferase subunit E: NEQ396, NEQ245; glutamyl-tRNA(Gln) amidotransferase subunit D: NEQ126.
  Glycine => Glycyl-tRNA(Gly). ATP + Glycine + tRNA(Gly) <=> AMP + Diphosphate + Glycyl-tRNA(Gly) (R03654, EC 6.1.1.14). Catalysed by glycyl-tRNA synthetase: NEQ417.
  L-Histidine => L-Histidyl-tRNA(His). ATP + L-Histidine + tRNA(His) <=> AMP + Diphosphate + L-Histidyl-tRNA(His) (R03655, EC 6.1.1.21). Catalysed by histidyl-tRNA synthetase: NEQ102.
  L-Isoleucine => L-Isoleucyl-tRNA(Ile). ATP + L-Isoleucine + tRNA(Ile) <=> AMP + Diphosphate + L-Isoleucyl-tRNA(Ile) (R03656, EC 6.1.1.5). Catalysed by isoleucyl-tRNA synthetase: NEQ230.
  L-Leucine => L-Leucyl-tRNA. ATP + L-Leucine + tRNA(Leu) <=> AMP + Diphosphate + L-Leucyl-tRNA (R03657, EC 6.1.1.4). Catalysed by leucyl-tRNA synthetase: NEQ239.
  L-Lysine => L-Lysyl-tRNA. ATP + L-Lysine + tRNA(Lys) <=> AMP + Diphosphate + L-Lysyl-tRNA (R03658, EC 6.1.1.6). Catalysed by lysyl-tRNA synthetase, class I: NEQ087.
  L-Methionine => L-Methionyl-tRNA. ATP + L-Methionine + tRNA(Met) <=> AMP + Diphosphate + L-Methionyl-tRNA (R03659, EC 6.1.1.10). Catalysed by methionyl-tRNA synthetase: NEQ457.
  L-Phenylalanine => L-Phenylalanyl-tRNA(Phe). ATP + L-Phenylalanine + tRNA(Phe) <=> AMP + Diphosphate + L-Phenylalanyl-tRNA(Phe) (R03660, EC 6.1.1.20). Catalysed by phenylalanyl-tRNA synthetase alpha chain: NEQ505; phenylalanyl-tRNA synthetase beta chain: NEQ479.
  L-Proline => L-Prolyl-tRNA(Pro). ATP + L-Proline + tRNA(Pro) <=> AMP + Diphosphate + L-Prolyl-tRNA(Pro) (R03661, EC 6.1.1.15). Catalysed by prolyl-tRNA synthetase: NEQ210.
  L-Serine => L-Seryl-tRNA(Ser). ATP + L-Serine + tRNA(Ser) <=> AMP + Diphosphate + L-Seryl-tRNA(Ser) (R03662, EC 6.1.1.11). Catalysed by seryl-tRNA synthetase: NEQ308.
  L-Threonine => L-Threonyl-tRNA(Thr). ATP + L-Threonine + tRNA(Thr) <=> AMP + Diphosphate + L-Threonyl-tRNA(Thr) (R03663, EC 6.1.1.3). Catalysed by threonyl-tRNA synthetase: NEQ177.
  L-Tryptophan => L-Tryptophanyl-tRNA(Trp). ATP + L-Tryptophan + tRNA(Trp) <=> AMP + Diphosphate + L-Tryptophanyl-tRNA(Trp) (R03664, EC 6.1.1.2). Catalysed by tryptophanyl-tRNA synthetase: NEQ115.
  L-Valine => L-Valyl-tRNA(Val). ATP + L-Valine + tRNA(Val) <=> AMP + Diphosphate + L-Valyl-tRNA(Val) (R03665, EC 6.1.1.9). Catalysed by valyl-tRNA synthetase: NEQ252.
  L-Aspartate => L-Aspartyl-tRNA(Asp). tRNA(Asp) + L-Aspartate + ATP <=> L-Aspartyl-tRNA(Asp) + Diphosphate + AMP (R05577, EC 6.1.1.23). Catalysed by nondiscriminating aspartyl-tRNA synthetase: NEQ535.
  L-Glutamate => L-Glutamyl-tRNA(Glu). tRNA(Glu) + L-Glutamate + ATP <=> L-Glutamyl-tRNA(Glu) + Diphosphate + AMP (R05578, EC 6.1.1.17). Catalysed by glutamyl-tRNA synthetase: NEQ302.
  L-Serine => L-Seryl-tRNA(Sec). ATP + L-Serine + tRNA(Sec) <=> AMP + Diphosphate + L-Seryl-tRNA(Sec) (R08218, EC 6.1.1.11). Catalysed by seryl-tRNA synthetase: NEQ308.

The pathway described above: Aminoacyl-tRNA biosynthesis - Nanoarchaeum equitans
KEGG pathway neq00970
Class: Genetic Information Processing > Translation
